# beta-Lactam resistance - Metapseudomonas otitidis
KEGG pathway poj01501
Organism: Metapseudomonas otitidis (Prokaryotes > Bacteria > other Gammaproteobacteria > Metapseudomonas)
Derived from the reference map by orthology, which does not show that the pathway is active here.
Class: Human Diseases > Drug resistance: antimicrobial

Interactions and regulation (reference wiring, genes placed by orthology)
  oprD_1/oprD_2/PtoMrB4_31290 [oprD] activates beta-Lactam antibiotics.
  beta-Lactam antibiotics inhibits PtoMrB4_52090 [mrcA], PtoMrB4_09310 [mrdA], ftsI and the complex of mexB group (mexB, PtoMrB4_12780 [acrB], PtoMrB4_32100 [acrB], PtoMrB4_49880 [acrB], PtoMrB4_44530 [adeB]) + mexA group (mexA, PtoMrB4_12790 [acrA], PtoMrB4_32110 [acrA], PtoMrB4_49890 [acrA], PtoMrB4_44540 [adeA]) + opmQ group (opmQ, oprM, PtoMrB4_30020 [tolC], PtoMrB4_50980 [tolC], PtoMrB4_44520 [oprM]).
  beta-Lactam antibiotics indirectly activates ampG.
  ampG indirectly activates nagZ.
  nalD represses expression of PtoMrB4_12790 [acrA] group (mexA, PtoMrB4_12790 [acrA], PtoMrB4_32110 [acrA], PtoMrB4_49890 [acrA]), PtoMrB4_12780 [acrB] group (mexB, PtoMrB4_12780 [acrB], PtoMrB4_32100 [acrB], PtoMrB4_49880 [acrB]) and opmQ/oprM/PtoMrB4_44520 [oprM].
  PtoMrB4_44470 [adeS] indirectly activates PtoMrB4_44540 [adeA] and PtoMrB4_44530 [adeB].
  PtoMrB4_27750 [bla2] inhibits beta-Lactam antibiotics.

Genes
  nagZ (PtoMrB4_17370): beta-hexosaminidase [K01207; EC 3.2.1.52]
  PtoMrB4_12790: resistance-nodulation-cell division (RND) efflux membrane fusion protein [K03585]
  PtoMrB4_32110: MexH family multidrug efflux RND transporter periplasmic adaptor subunit [K03585]
  mexA (PtoMrB4_49550): multidrug resistance protein MexA [K03585]
  PtoMrB4_49890: hemolysin D [K03585]
  ftsI (PtoMrB4_12400): penicillin-binding protein 3 [K03587; EC 3.4.16.4]
  PtoMrB4_52090: penicillin-binding protein [K05366; EC 2.4.99.28, 3.4.16.4]
  PtoMrB4_09310: peptidoglycan glycosyltransferase [K05515; EC 3.4.16.4]
  ampG (PtoMrB4_12660): muropeptide MFS transporter AmpG [K08218]
  PtoMrB4_30020: hypothetical protein [K12340]
  PtoMrB4_50980: channel protein TolC [K12340]
  PtoMrB4_27750: subclass B3 metallo-beta-lactamase BJP-1 [K17837; EC 3.5.2.6]
  PtoMrB4_31290: porin [K18093; EC 3.4.21.-]
  oprD_1 (PtoMrB4_34410): porin D [K18093; EC 3.4.21.-]
  oprD_2 (PtoMrB4_42660): porin D [K18093; EC 3.4.21.-]
  nalD (PtoMrB4_49900): TetR/AcrR family transcriptional regulator, repressor of the mexAB-oprM multidrug resistance operon [K18135]
  PtoMrB4_12780: MexW/MexI family multidrug efflux RND transporter permease subunit [K18138]
  PtoMrB4_32100: acriflavin resistance protein [K18138]
  mexB (PtoMrB4_49560): multidrug resistance protein MexB [K18138]
  PtoMrB4_49880: multidrug efflux RND transporter permease subunit [K18138]
  opmQ (PtoMrB4_31440): hypothetical protein [K18139]
  PtoMrB4_44520: RND transporter [K18139]
  oprM (PtoMrB4_49570): outer membrane protein OprM [K18139]
  PtoMrB4_44470: two-component sensor histidine kinase [K18143; EC 2.7.13.3]
  PtoMrB4_44540: MexC family multidrug efflux RND transporter periplasmic adaptor subunit [K18145]
  PtoMrB4_44530: multidrug efflux RND transporter permease subunit [K18146]
  PtoMrB4_55230: RtcB family protein [K18148]

Modules complete in this genome
  Multidrug resistance, efflux pump AdeABC (M00649)
